Integrated stress response (ISR) signaling pathway - Legionella israelensis
KEGG pathway lib04156
Organism: Legionella israelensis (Prokaryotes > Bacteria > other Gammaproteobacteria > Legionella)
Genes are placed on KEGG's reference pathway by orthology. The organism may not use every step.
Class: Cellular Processes > Cell growth and death

[Genes]
htpG (E4T55_00080): molecular chaperone HtpG [K04079]
E4T55_05735: tRNA-Met [K14230]
E4T55_12170: tRNA-Met [K14230]
E4T55_14760: tRNA-Met [K14230]
dnaK (E4T55_03150): molecular chaperone DnaK [K04043]
groL (E4T55_09925): chaperonin GroEL [K04077; EC 5.6.1.7]
